Cell cycle organisation > cytokinesis > phragmoplast microtubule organization > phragmoplast integrity regulator (Kinesin-12)
Spirodela polyrhiza, MapMan bin assignment (PLAZA 5.0)

Identifier: 13.4.3.7
Parent bin: Cell cycle organisation > cytokinesis > phragmoplast microtubule organization

Genes assigned to this bin (2):
- Spipo24G0021700
- Spipo9G0007100
